Pathway: Folate transport and metabolism - Paenibacillus taichungensis
KEGG pathway ptac04981
Organism: Paenibacillus taichungensis (Prokaryotes > Bacteria > Bacilli > Paenibacillus)
Derived from the reference map by orthology, which does not show that the pathway is active here.
Only part of this genome's gene assignments is listed here.
Class: Organismal Systems > Digestive system

Genes:
- metH (ACJYJG_19350): 5-methyltetrahydrofolate--homocysteine methyltransferase [K00548; EC 2.1.1.13]
- glyA (ACJYJG_28505): glycine hydroxymethyltransferase [K00600; EC 2.1.2.1]
